GDP-L-fucose biosynthesis via de novo pathway in Acidiluteibacter ferrifornacis

Class: Nucleotide-sugar biosynthesis. Proteins placed by automatic annotation (unreviewed entries).

Sub-pathway: GDP-L-fucose from GDP-alpha-D-mannose
Step 2 of 2: GDP-L-fucose synthase (EC 1.1.1.271). Genes: fcl (GQN54_01540, A0A6N9NGW6)
  GDP-beta-L-fucose + NADP(+) = GDP-4-dehydro-alpha-D-rhamnose + NADPH + H(+) [RHEA:18885]
